Organism: Chenopodium quinoa
Source: MapMan bin assignment (PLAZA 5.0)

Genes assigned to this bin (2):
- LOC110701165 (NHL repeat-containing protein 2-like)
- LOC110736485 (NHL repeat-containing protein 2-like)

MapMan bin: Photosynthesis > photophosphorylation > photosystem II > photosynthetic acclimation > non-photochemical quenching (NPQ) > qH-type antenna quenching > NPQ-regulatory protein (SOQ1)
Identifier: 1.1.1.5.3.2.2
Parent bin: Photosynthesis > photophosphorylation > photosystem II > photosynthetic acclimation > non-photochemical quenching (NPQ) > qH-type antenna quenching
